Organism: Sequoiadendron giganteum
Source: MapMan bin assignment (PLAZA 5.0)

Genes assigned to this bin (2):
- SEGI_28232
- SEGI_21073

MapMan bin: RNA biosynthesis > RNA polymerase II-dependent transcription > transcription co-activation > TAF module shared with SAGA/TFIId complexes > component TAF5
Identifier: 15.3.4.1.1
Parent bin: RNA biosynthesis > RNA polymerase II-dependent transcription > transcription co-activation > TAF module shared with SAGA/TFIId complexes
